Exchange/demand reaction in Pseudoglutamicibacter albus DNF00011
Subsystem of AGORA2 Pseudoglutamicibacter albus DNF00011, a genome-scale metabolic model of Pseudoglutamicibacter albus DNF00011, version 2.01. It holds 88 reactions and 106 genes.
Reactions are grouped by the subsystem they have in other AGORA2 strains.

1. Demand for ATP, Cytosolic (DM_atp_c_)
   ATP + H2O -> ADP + H+ + phosphate  (cytoplasm)

2. DNA replication (dreplication)
   -> DNA replication  (cytoplasm)
   Genes: HMPREF2128_RS04985 and HMPREF2128_RS08395 and HMPREF2128_RS04980 and HMPREF2128_RS10030 and (HMPREF2128_RS05115 or HMPREF2128_RS11000) and HMPREF2128_RS07415 and HMPREF2128_RS07780 and (HMPREF2128_RS02140 or HMPREF2128_RS01045) and HMPREF2128_RS04960 and (HMPREF2128_RS01015 or HMPREF2128_RS02170) and HMPREF2128_RS09210 and HMPREF2128_RS07880 and HMPREF2128_RS03755 and (HMPREF2128_RS00895 or HMPREF2128_RS02290) and HMPREF2128_RS03710 and HMPREF2128_RS02865 and HMPREF2128_RS08905 and HMPREF2128_RS04965

3. Protein biosynthesis (pbiosynthesis)
   -> Protein biosynthesis  (cytoplasm)
   Genes: HMPREF2128_RS00010 and HMPREF2128_RS10725 and HMPREF2128_RS05610 and HMPREF2128_RS10630 and HMPREF2128_RS10695 and HMPREF2128_RS09530 and HMPREF2128_RS04990 and HMPREF2128_RS10675 and HMPREF2128_RS03350 and HMPREF2128_RS08855 and HMPREF2128_RS10735 and HMPREF2128_RS08090 and (HMPREF2128_RS05665 or HMPREF2128_RS07795) and HMPREF2128_RS07970 and HMPREF2128_RS09045 and HMPREF2128_RS08360 and HMPREF2128_RS08270 and HMPREF2128_RS05120 and HMPREF2128_RS08605 and HMPREF2128_RS05645 and HMPREF2128_RS10660 and HMPREF2128_RS04885 and HMPREF2128_RS10635 and HMPREF2128_RS10835 and HMPREF2128_RS03605 and HMPREF2128_RS10730 and HMPREF2128_RS03575 and HMPREF2128_RS10720 and HMPREF2128_RS10685 and HMPREF2128_RS03590 and HMPREF2128_RS09050 and HMPREF2128_RS10690 and HMPREF2128_RS10655 and HMPREF2128_RS10745 and HMPREF2128_RS10710 and HMPREF2128_RS10625 and HMPREF2128_RS08565 and HMPREF2128_RS03395 and HMPREF2128_RS10840 and HMPREF2128_RS10750 and HMPREF2128_RS08410 and HMPREF2128_RS10765 and HMPREF2128_RS07800 and HMPREF2128_RS10770 and HMPREF2128_RS03495 and HMPREF2128_RS05110 and HMPREF2128_RS10795 and HMPREF2128_RS10700 and HMPREF2128_RS10810 and HMPREF2128_RS03760 and HMPREF2128_RS10715 and HMPREF2128_RS08265 and HMPREF2128_RS03735 and HMPREF2128_RS10705 and HMPREF2128_RS10800 and HMPREF2128_RS10740 and HMPREF2128_RS03570 and HMPREF2128_RS10680 and HMPREF2128_RS06385 and HMPREF2128_RS07790 and HMPREF2128_RS10760 and HMPREF2128_RS03360 and HMPREF2128_RS03390 and (HMPREF2128_RS01310 or HMPREF2128_RS01875) and HMPREF2128_RS08630 and HMPREF2128_RS05125 and HMPREF2128_RS06380 and HMPREF2128_RS03060 and HMPREF2128_RS09120 and HMPREF2128_RS10755 and HMPREF2128_RS06390

4. RNA transcription (rtranscription)
   -> RNA transcription  (cytoplasm)
   Genes: HMPREF2128_RS10645 and HMPREF2128_RS10650 and HMPREF2128_RS08045 and HMPREF2128_RS10805 and HMPREF2128_RS08405 and (HMPREF2128_RS02185 or HMPREF2128_RS01000) and HMPREF2128_RS05050 and (HMPREF2128_RS00655 or HMPREF2128_RS02525) and HMPREF2128_RS08345

Boundary reactions, cytoplasm, leaves the system: 4-Hydroxy-benzyl alcohol; 5-deoxyribose; KDO(2)-lipid IV(A) with laurate; teichuronic acid (GlcA + GalNac, 45 repeating unit).

Boundary reactions, cytoplasm, both ways: 4,5-dihydroxy-2,3-pentanedione; Produced biomass; Peptidoglycan polymer (n-1 subunits).

Boundary reactions, extracellular, both ways: 4-hydroxybenzoate; Acetate; Acetoacetate; D-alanine; L-alanyl-L-aspartate; L-alanyl-L-glutamine; L-alanyl-L-glutamate; L-alanylglycine; L-alanyl-L-histidine; L-alanyl-L-leucine; L-alanyl-L-threonine; Allantoin; L-asparagine; L-aspartate; Biotin; Butyrate; calcium(2+); Cadmium; L-cysteinylglycine; Choline; chorismate; Chloride; Carbon dioxide; Co2+; cytosine; Cu2+; Fe3+; Ferrichrome; Folate; L-glutamine; L-glutamate; Glycyl-L-asparagine; Glycyl-L-aspartate; Gly-Cys; Glycyl-L-glutamine; Glycyl-L-glutamate; Glycylleucine; Glycyl-L-methionine; Glycylphenylalanine; Glycylproline; Glycyl-L-tyrosine; proton; Water; Hg2+; Hypoxanthine; potassium; L-leucine; L-lysine; D-Methionine; L-methionine; L-methionyl-L-alanine; L-methionine-R-sulfoxide; L-Methionine Sulfoxide; magnesium; Mn2+; Sodium; Nicotinate; Ammonium; O2; octadecanoate (n-C18:0); Lead; L-phenylalanine; Protoheme; hydrogenphosphate; (R)-Pantothenate; Diphosphate; L-proline; Putrescine; Riboflavin; Siroheme; sulfate; Spermidine; Succinate; Thiamin; L-tryptophan; uracil; Zinc.